Organism: Physcomitrium patens
Source: MapMan bin assignment (MapMan store resource 542)

Subgroup 1 (1):
pp3c13_18000v3.1

MapMan bin: Protein modification > phosphorylation > TKL protein kinase superfamily > URK kinase families
Identifier: 18.4.1.29
Parent bin: Protein modification > phosphorylation > TKL protein kinase superfamily
Child terms with annotated genes: Protein modification > phosphorylation > TKL protein kinase superfamily > URK kinase families > protein kinase (URK-1) (1)
